Tryptophan metabolism in Oribacterium sinus F0268
Subsystem of AGORA2 Oribacterium sinus F0268, a genome-scale metabolic model of Oribacterium sinus F0268, version 2.01. It holds 9 reactions and 11 genes.
Reactions are grouped by the subsystem they have in other AGORA2 strains.

1. anthranilate synthase, EC 4.1.3.27
   chorismate + L-glutamine -> anthranilate + L-glutamate + H+ + Pyruvate  (cytoplasm)
   Genes: 585501.3.1030_1.peg

2. anthranilate phosphoribosyltransferase, EC 2.4.2.18
   anthranilate + 5-Phospho-alpha-D-ribose 1-diphosphate -> Diphosphate + N-(5-Phospho-D-ribosyl)anthranilate  (cytoplasm)
   Genes: 585501.3.1027_5.peg

3. phosphoribosylanthranilate isomerase, EC 5.3.1.24
   N-(5-Phospho-D-ribosyl)anthranilate <-> 1-(2-Carboxyphenylamino)-1-deoxy-D-ribulose 5-phosphate  (cytoplasm)
   Genes: 585501.3.1026_6.peg

4. indole-3-glycerol-phosphate synthase, EC 4.1.1.48
   1-(2-Carboxyphenylamino)-1-deoxy-D-ribulose 5-phosphate + H+ -> C-(3-Indolyl)-glycerol 3-phosphate + CO2 + H2O  (cytoplasm)
   Genes: 585501.3.1028_9.peg

5. tryptophan synthase (indoleglycerol phosphate), EC 4.2.1.20
   C-(3-Indolyl)-glycerol 3-phosphate + L-serine -> Glyceraldehyde 3-phosphate + H2O + L-tryptophan  (cytoplasm)
   Genes: 585501.3.1024_10.peg or 585501.3.1025_11.peg or 585501.3.818_11.peg

6. Tryptophanase (L-tryptophan), EC 4.1.99.1
   H2O + L-tryptophan <-> Indole + Ammonium + Pyruvate  (cytoplasm)

7. tryptophan synthase (indole), EC 4.2.1.122, 4.2.1.20
   Indole + L-serine -> H2O + L-tryptophan  (cytoplasm)
   Genes: 585501.3.peg.1024 or 585501.3.peg.1025 or 585501.3.peg.818

8. tryptophan synthase (indoleglycerol phosphate), EC 4.1.2.8, 4.2.1.20
   C-(3-Indolyl)-glycerol 3-phosphate -> Glyceraldehyde 3-phosphate + Indole  (cytoplasm)
   Genes: 585501.3.peg.1024 or 585501.3.peg.1025 or 585501.3.peg.818

9. anthranilate synthase 2, EC 4.1.3.27
   chorismate + Ammonium -> anthranilate + H2O + H+ + Pyruvate  (cytoplasm)
   Genes: 585501.3.peg.1030

Genes: 585501.3.1027_5.peg, 585501.3.1030_1.peg, 585501.3.peg.1030, 585501.3.1028_9.peg, 585501.3.1026_6.peg, 585501.3.1024_10.peg, 585501.3.1025_11.peg, 585501.3.818_11.peg, 585501.3.peg.1024, 585501.3.peg.1025, 585501.3.peg.818